Organism: Moraxella caprae. Proteins placed by automatic annotation (unreviewed entries).

Sub-pathway: glycine from L-serine
Step 1 of 1: glycine hydroxymethyltransferase (EC 2.1.2.1). Genes: glyA2 (NCTC12877_02117, A0A378R270)
  (6R)-5,10-methylene-5,6,7,8-tetrahydrofolate + glycine + H2O = (6S)-5,6,7,8-tetrahydrofolate + L-serine [RHEA:15481]

Pathway: glycine biosynthesis (amino-acid biosynthesis) in Moraxella caprae.
